C4BPA
Organism: Pan troglodytes

Receptors in cell-cell communication lists:
- CD40: listed by ConnectomeDB2025; inferred from the human pair; PMID 12818164
- LRP1: listed by ConnectomeDB2025; inferred from the human pair; PMID 11705989